Nicotine biosynthesis in Genlisea aurea

Class: Alkaloid biosynthesis. Proteins placed by automatic annotation (unreviewed entries).

Member: nicotinate-nucleotide diphosphorylase (carboxylating) (EC 2.4.2.19). Genes: M569_05849 (S8CP54)
  nicotinate beta-D-ribonucleotide + CO2 + diphosphate = quinolinate + 5-phospho-alpha-D-ribose 1-diphosphate + 2 H(+) [RHEA:12733]
